# RNA biosynthesis > RNA polymerase III-dependent transcription > TFIIIe transcription factor complex > component RPC34

Organism: Populus trichocarpa
Source: MapMan bin assignment (PLAZA 5.0)

Genes assigned to this bin (4):
- Potri.001G003700
- Potri.003G221301
- Potri.018G000800
- LOC18096721 (uncharacterized LOC18096721)

Identifier: 15.4.5.2
Parent bin: RNA biosynthesis > RNA polymerase III-dependent transcription > TFIIIe transcription factor complex
